Target: Dmrtb1
Organism: Mus musculus (translated from human by orthology)
Identifier: A2A9I7
Protein name: Doublesex- and mab-3-related transcription factor B1

Regulation collected from pathway and interaction resources:
1. Trim28 (Transcription intermediary factor 1-beta) regulates transcription of Dmrtb1 [PAZAR; PMID 17542650]
2. Binding partners, no direction known: Ewsr1 [HPRD, SPIKE; PMID 16189514, 16713569]; Eya2 [HPRD, SPIKE; PMID 16189514, 16713569]; Il16 [HPRD, InnateDB, SPIKE; PMID 16189514, 16713569]; Nckipsd [HPRD, SPIKE; PMID 16189514, 16713569]; Nif3l1 [HPRD, SPIKE; PMID 16189514, 16713569]; Prmt2 [HPRD, SPIKE; PMID 16189514, 16713569]; Rbfox2 [HINT, HPRD, SPIKE; PMID 30217970, 34133714, 16189514, 16713569]; Sorbs3 [HPRD, SPIKE; PMID 16189514]; Vasp [HPRD, SPIKE; PMID 16189514, 16713569]